Membrane bioenergetics in Propionispira raffinosivorans DSM 20765
Subsystem of EMBL GEMs Propionispira raffinosivorans DSM 20765, a genome-scale metabolic model of Propionispira raffinosivorans DSM 20765. It holds 3 reactions and 5 genes.
The model file names no subsystems; reactions are grouped by the subsystem or pathway that their identifiers have in BiGG, VMH, KEGG or MetaCyc, so a group may be only a fragment of its pathway.

1. FMN reductase  NADPH dependent (FMNRy)
   FMN + H+ + Nicotinamide adenine dinucleotide phosphate - reduced -> Nicotinamide adenine dinucleotide phosphate + Flavin mononucleotide reduced  (cytosol)
   Genes: WP_019552215.1

2. Menaquinol oxidase  71 protons (CYTB_B2)
   2 H+ [cytosol] + 0.5 O2 [cytosol] + Menaquinol 7 [cytosol] -> H2O [cytosol] + 2 H+ [extracellular space] + Menaquinone 7 [cytosol]
   Genes: WP_019554000.1 and WP_019554001.1

3. NADH dehydrogenase  Menaquinone 7  no proton (NADH4)
   H+ + Nicotinamide adenine dinucleotide - reduced + Menaquinone 7 -> Nicotinamide adenine dinucleotide + Menaquinol 7  (cytosol)
   Genes: WP_019552079.1 or WP_019552100.1

Genes: WP_019554000.1, WP_019554001.1, WP_019552215.1, WP_019552079.1, WP_019552100.1